# Base excision repair - Scytonema sp. HK-05
KEGG pathway scyt03410
Organism: Scytonema sp. HK-05 (Prokaryotes > Bacteria > Cyanobacteriota > Scytonema)
Derived from the reference map by orthology, which does not show that the pathway is active here.
Class: Genetic Information Processing > Replication and repair

[Genes]
  SAMD_44550: endonuclease III [K10773; EC 3.2.2.-, 4.2.99.18]
  SAMD_45020: adenine glycosylase [K03575; EC 3.2.2.31]
  SAMD_24900: formamidopyrimidine-DNA glycosylase [K10563; EC 3.2.2.23, 4.2.99.18]
  SAMD_59260: HhH-GPD family protein [K01247; EC 3.2.2.21]
  SAMD_10940: phage SPO1 DNA polymerase-related protein [K21929; EC 3.2.2.27]
  SAMD_17860: exodeoxyribonuclease III [K01142; EC 3.1.11.2]
  SAMD_34580: DNA polymerase I [K02335; EC 2.7.7.7]
  SAMD_28170: single-stranded-DNA-specific exonuclease RecJ [K07462; EC 3.1.-.-]
  SAMD_69350: single-stranded-DNA-specific exonuclease RecJ [K07462; EC 3.1.-.-]
  SAMD_10570: DNA ligase [K01972; EC 6.5.1.2]
